Transport in Sanguibacter gelidistatuariae ISLP 3
Subsystem of EMBL GEMs Sanguibacter gelidistatuariae ISLP 3, a genome-scale metabolic model of Sanguibacter gelidistatuariae ISLP 3. It holds 81 reactions and 91 genes.
The model file names no subsystems; reactions are grouped by the subsystem or pathway that their identifiers have in BiGG, VMH, KEGG or MetaCyc, so a group may be only a fragment of its pathway.

- H+ [extracellular space] + 2-Phosphoglycolate [extracellular space] <=> 2-Phosphoglycolate [cytosol] + H+ [cytosol]. 2 Phosphoglycolate transport inout via proton symport, no gene assigned.
- L Arabinitol [extracellular space] <=> L Arabinitol [cytosol]. L arabinitol transport via passive diffusion, no gene assigned.
- Phosphoenolpyruvate [cytosol] + N-Acetyl-D-glucosamine [extracellular space] => N-Acetyl-D-glucosamine 6-phosphate [cytosol] + Pyruvate [cytosol]. N-Acetyl-D-glucosamine transport via PEP:Pyr PTS, encoded by WP_093182231.1 and WP_093182233.1 and WP_093185202.1.
- Acetyl-cystine-bimane [cytosol] <=> Acetyl-cystine-bimane [extracellular space]. ACYSBMNt, no gene assigned.
- ATP [cytosol] + H2O [cytosol] + L-Arabinose [extracellular space] => ADP [cytosol] + L-Arabinose [cytosol] + H+ [cytosol] + Phosphate [cytosol]. L-arabinose transport via ABC system (EC 3.6.3.17), encoded by WP_093183013.1.
- L-Arabinose [extracellular space] + H+ [extracellular space] <=> L-Arabinose [cytosol] + H+ [cytosol]. L-arabinose transport via proton symport, encoded by WP_093182882.1.
- Beta-Alanine [extracellular space] + H+ [extracellular space] => Beta-Alanine [cytosol] + H+ [cytosol]. Beta Alanine transport in via proton symport, encoded by WP_093183367.1.
- Bimane [cytosol] <=> Bimane [extracellular space]. BMNt, no gene assigned.
- H+ [extracellular space] + R R 2 3 Butanediol [extracellular space] => H+ [cytosol] + R R 2 3 Butanediol [cytosol]. Butanediol transport inout via proton symport, no gene assigned.
- ATP [cytosol] + H2O [cytosol] + Butanesulfonate [extracellular space] => ADP [cytosol] + H+ [cytosol] + Phosphate [cytosol] + Butanesulfonate [cytosol]. Butanesulfonate transport via ABC system, no gene assigned.
- ATP [cytosol] + Calcium [cytosol] + H2O [cytosol] => ADP [cytosol] + H+ [cytosol] + Phosphate [cytosol] + Calcium [extracellular space]. Calcium efflux  via ABC system (EC 3.6.3, 3.6.3.8), encoded by WP_093183280.1.
- ATP [cytosol] + Cadmium [cytosol] + H2O [cytosol] => ADP [cytosol] + H+ [cytosol] + Phosphate [cytosol] + Cadmium [extracellular space]. Cadmium transport out via ABC system (EC 3.6.3.46), encoded by WP_093183680.1 or WP_093184412.1 or WP_093185174.1.
- Cadmium [cytosol] + H+ [extracellular space] + Potassium [extracellular space] => H+ [cytosol] + Potassium [cytosol] + Cadmium [extracellular space]. Cadminum transport out via antiport, encoded by WP_093180920.1.
- ATP [cytosol] + H2O [cytosol] + Choline [extracellular space] => ADP [cytosol] + Choline [cytosol] + H+ [cytosol] + Phosphate [cytosol]. Choline transport via ABC system, encoded by WP_093180862.1 and WP_093180864.1 and WP_093180865.1 and WP_093181630.1.
- Co2+ [cytosol] <=> Co2+ [extracellular space]. Cobalt (Co+2) transport via diffusion (extracellular to cytoplasm), encoded by WP_093181796.1.
- H+ [extracellular space] + Diacetyl [cytosol] => H+ [cytosol] + Diacetyl [extracellular space]. Diacetyl transport out via proton antiport, no gene assigned.
- D-Alanine [extracellular space] + H+ [extracellular space] <=> D-Alanine [cytosol] + H+ [cytosol]. D-alanine transport via proton symport, encoded by WP_093186057.1.
- H+ [extracellular space] + Dextrin [extracellular space] => H+ [cytosol] + Dextrin [cytosol]. Dextrin transport in via proton symport, no gene assigned.
- Dihydroxyacetone [extracellular space] <=> Dihydroxyacetone [cytosol]. Dihydroxyacetone transport via facilitated diffusion, no gene assigned.
- ATP [cytosol] + H2O [cytosol] + Ethanesulfonate [extracellular space] => ADP [cytosol] + H+ [cytosol] + Phosphate [cytosol] + Ethanesulfonate [cytosol]. Ethanesulfonate transport via ABC system, no gene assigned.
- ATP [cytosol] + H2O [cytosol] + Fe2+ [extracellular space] => ADP [cytosol] + Fe2+ [cytosol] + H+ [cytosol] + Phosphate [cytosol]. Iron (II) transport via ABC system, encoded by WP_093182481.1.
- Fe3+ [extracellular space] => Fe3+ [cytosol]. Ferric iron uptake, plasma membrane, encoded by WP_093182759.1 and WP_093182761.1 and WP_093183274.1.
- H+ [extracellular space] + Folate [extracellular space] <=> H+ [cytosol] + Folate [cytosol]. Folate transport via proton simport, no gene assigned.
- Phosphoenolpyruvate [cytosol] + D-Fructose [extracellular space] => D-Fructose 1-phosphate [cytosol] + Pyruvate [cytosol]. D-fructose transport via PEP:Pyr PTS, encoded by WP_093182230.1 or (WP_093182230.1 and WP_093182954.1) or (WP_093182230.1 and WP_093182231.1 and WP_093182233.1).
- D-Fructose [periplasm] + H+ [periplasm] => D-Fructose [cytosol] + H+ [cytosol]. D-fructose transport in via proton symport (periplasm), encoded by WP_093181694.1.
- D-Galactose [extracellular space] + H+ [extracellular space] => D-Galactose [cytosol] + H+ [cytosol]. D galactose transport in via proton symport, encoded by WP_093182882.1.
- Phosphoenolpyruvate [cytosol] + Galactitol [extracellular space] => Galactitol 1-phosphate [cytosol] + Pyruvate [cytosol]. Galactitol transport via PEP:Pyr PTS, no gene assigned.
- Phosphoenolpyruvate [cytosol] + D-Glucosamine [extracellular space] => D-Glucosamine 6-phosphate [cytosol] + Pyruvate [cytosol]. D-glucosamine transport via PEP:Pyr PTS, encoded by WP_093182231.1 and WP_093182233.1 and WP_093185202.1.
- ATP [cytosol] + H2O [cytosol] + D-Glucose [extracellular space] => ADP [cytosol] + D-Glucose [cytosol] + H+ [cytosol] + Phosphate [cytosol]. D-glucose transport via ABC system (EC 3.6.3.17), encoded by WP_093180477.1 and WP_093181521.1 and WP_093186893.1.
- D-Gluconate [extracellular space] + H+ [extracellular space] <=> D-Gluconate [cytosol] + H+ [cytosol]. D-gluconate transport via proton symport, reversible, encoded by WP_093186676.1.
- Phosphoenolpyruvate [cytosol] + D-Glucose [extracellular space] => D-Glucose 6-phosphate [cytosol] + Pyruvate [cytosol]. D-glucose transport via PEP:Pyr PTS, encoded by (WP_093185202.1 and WP_093185212.1) or (WP_093182231.1 and WP_093182233.1 and WP_093185202.1) or (WP_093185202.1 and WP_093185207.1 and WP_093185212.1).
- ATP [cytosol] + H2O [cytosol] + L-Glutamine [extracellular space] => ADP [cytosol] + L-Glutamine [cytosol] + H+ [cytosol] + Phosphate [cytosol]. L-glutamine transport via ABC system (EC 3.6.3.21), encoded by WP_093183142.1 and WP_093183144.1 and WP_093183145.1.
- ATP [cytosol] + H2O [cytosol] + L-Glutamate [extracellular space] => ADP [cytosol] + L-Glutamate [cytosol] + H+ [cytosol] + Phosphate [cytosol]. L-glutamate transport via ABC system (EC 3.6.3.21), encoded by WP_093186878.1 and WP_093186881.1.
- ATP [cytosol] + H2O [cytosol] + Beta-1,3/1,4-glucan (Barley, n=6, Glc beta1->3,4 Glc) [extracellular space] => ADP [cytosol] + H+ [cytosol] + Phosphate [cytosol] + Beta-1,3/1,4-glucan (Barley, n=6, Glc beta1->3,4 Glc) [cytosol]. Glucan transport via ATP transporter, no gene assigned.
- ATP [cytosol] + H2O [cytosol] + Beta-1,3/1,4-glucan (Barley, n=4, Glc beta1->3,4 Glc) [extracellular space] => ADP [cytosol] + H+ [cytosol] + Phosphate [cytosol] + Beta-1,3/1,4-glucan (Barley, n=4, Glc beta1->3,4 Glc) [cytosol]. Glucan transport via ATP transporter, no gene assigned.
- ATP [cytosol] + H2O [cytosol] + Glycine betaine [extracellular space] => ADP [cytosol] + Glycine betaine [cytosol] + H+ [cytosol] + Phosphate [cytosol]. Glycine betaine transport via ABC system, encoded by (WP_093185878.1 and WP_093185880.1 and WP_093185961.1) or (WP_093180862.1 and WP_093180864.1 and WP_093180865.1 and WP_093181630.1).
- Glycine betaine [extracellular space] + H+ [extracellular space] <=> Glycine betaine [cytosol] + H+ [cytosol]. Glycine betaine transport via proton symport, reversible, encoded by WP_093181769.1.
- ATP [cytosol] + H2O [cytosol] + Glycerol 3-phosphate [extracellular space] => ADP [cytosol] + Glycerol 3-phosphate [cytosol] + H+ [cytosol] + Phosphate [cytosol]. Sn-Glycerol 3-phosphate transport via ABC system (EC 3.6.3.20), encoded by (WP_093180999.1 and WP_093182445.1 and WP_093186041.1) or (WP_093181779.1 and WP_093181781.1 and WP_093181782.1 and WP_093183383.1).
- Glycerol [extracellular space] => Glycerol [cytosol]. Glycerol transport via uniport (facilitated diffusion), encoded by WP_093185513.1.
- H+ [periplasm] + Hexadecanoate (n-C16:0) [periplasm] => H+ [cytosol] + Hexadecanoate (n-C16:0) [cytosol]. Hexadecanoate transport via proton symport, encoded by WP_093180747.1.
- H+ [extracellular space] + L-Isoleucine [extracellular space] <=> H+ [cytosol] + L-Isoleucine [cytosol]. L isoleucine reversible transport via proton symport, encoded by WP_093185331.1 and WP_093185334.1.
- ATP [cytosol] + H2O [cytosol] + Myo-Inositol [extracellular space] => ADP [cytosol] + H+ [cytosol] + Myo-Inositol [cytosol] + Phosphate [cytosol]. Inositol transport in via ABC transport, encoded by WP_093181521.1 and WP_093181523.1 and WP_093182320.1 and WP_093182323.1.
- H+ [extracellular space] + Myo-Inositol [extracellular space] <=> H+ [cytosol] + Myo-Inositol [cytosol]. Inositol transport in via proton symport, no gene assigned.
- ATP [cytosol] + H2O [cytosol] + Isethionate [extracellular space] => ADP [cytosol] + H+ [cytosol] + Phosphate [cytosol] + Isethionate [cytosol]. Isethionate transport via ABC system, no gene assigned.
- ATP [cytosol] + H2O [cytosol] + Potassium [extracellular space] => ADP [cytosol] + H+ [cytosol] + Potassium [cytosol] + Phosphate [cytosol]. Potassium ABC transporter (EC 3.6.3.12), encoded by WP_093182414.1 and WP_093182416.1 and WP_093182417.1.
- ATP [cytosol] + H2O [cytosol] + Lactose [extracellular space] => ADP [cytosol] + H+ [cytosol] + Lactose [cytosol] + Phosphate [cytosol]. Lactose transport via ABC system (import), encoded by (WP_093181337.1 and WP_093181338.1 and WP_093181339.1) or (WP_093185266.1 and WP_093185269.1 and WP_093185544.1).
- H+ [extracellular space] + L-Leucine [extracellular space] <=> H+ [cytosol] + L-Leucine [cytosol]. L leucine reversible transport via proton symport, encoded by WP_093185331.1 and WP_093185334.1.
- ATP [cytosol] + H2O [cytosol] + Laminaribiose [extracellular space] => ADP [cytosol] + H+ [cytosol] + Phosphate [cytosol] + Laminaribiose [cytosol]. Laminoribiose transport via ABC-transporter, no gene assigned.
- ATP [cytosol] + H2O [cytosol] + Maltose [extracellular space] => ADP [cytosol] + H+ [cytosol] + Maltose [cytosol] + Phosphate [cytosol]. Maltose transport via ABC system (EC 3.6.3.19), encoded by WP_093180477.1 and WP_093181521.1 and WP_093186893.1.
- ATP [cytosol] + H2O [cytosol] + Maltoheptaose [extracellular space] => ADP [cytosol] + H+ [cytosol] + Maltoheptaose [cytosol] + Phosphate [cytosol]. MALTHPabc, encoded by WP_093180477.1 and WP_093181521.1 and WP_093186893.1.
- Phosphoenolpyruvate [cytosol] + D-Mannose [extracellular space] => D-Mannose 6-phosphate [cytosol] + Pyruvate [cytosol]. D-mannose transport via PEP:Pyr PTS, encoded by WP_093182228.1 and WP_093182231.1 and WP_093182233.1.
- ATP [cytosol] + H2O [cytosol] + Mannotetraose [extracellular space] => ADP [cytosol] + H+ [cytosol] + Phosphate [cytosol] + Mannotetraose [cytosol]. Mannotetraose transport via ABC transporter, no gene assigned.
- ATP [cytosol] + H2O [cytosol] + L-Methionine [extracellular space] => ADP [cytosol] + H+ [cytosol] + L-Methionine [cytosol] + Phosphate [cytosol]. L-methionine transport via ABC system, encoded by WP_093180290.1 and WP_093180292.1 and WP_093180294.1.
- Magnesium [extracellular space] => Magnesium [cytosol]. Magnesium transport in/out via permease (no H+), encoded by WP_093181796.1 or WP_093182081.1 or WP_093182374.1.
- H+ [extracellular space] + Mn2+ [extracellular space] => H+ [cytosol] + Mn2+ [cytosol]. Manganese transport in via proton symport, encoded by WP_093180602.1.
- Sodium [cytosol] + 2 H+ [extracellular space] => 2 H+ [cytosol] + Sodium [extracellular space]. Sodium proton antiporter (H:NA is 2), encoded by WP_093182451.1.
- ATP [cytosol] + H2O [cytosol] + Nickel [extracellular space] => ADP [cytosol] + H+ [cytosol] + Nickel [cytosol] + Phosphate [cytosol]. Nickel transport via ABC system (EC 3.6.3.24), encoded by WP_093181763.1 or (WP_093181763.1 and WP_093182828.1).
- H+ [extracellular space] + Nitrite [extracellular space] <=> H+ [cytosol] + Nitrite [cytosol]. Nitrite transport in via proton symport, reversible, encoded by WP_093181334.1.
- H+ [periplasm] + Undecaprenyl diphosphate galactose-rhamnose-mannose-abequose-acetyl [cytosol] => H+ [cytosol] + Undecaprenyl diphosphate galactose-rhamnose-mannose-abequose-acetyl [periplasm]. O-antigen unit (O5) translocase, no gene assigned.
- Undecaprenyl diphosphate galactose-rhamnose-mannose-abequose-acetyl [periplasm] => Undecaprenyl diphosphate galactose-rhamnose-mannose-abequose-acetyl [extracellular space]. O-antigen unit (O5) translocase, no gene assigned.
- ATP [cytosol] + H2O [cytosol] + Phosphate [extracellular space] => ADP [cytosol] + H+ [cytosol] + 2 Phosphate [cytosol]. Phosphate transport via ABC system (EC 3.6.3.27), encoded by WP_093181544.1.
- ATP [cytosol] + H2O [cytosol] + L-Proline [extracellular space] => ADP [cytosol] + H+ [cytosol] + Phosphate [cytosol] + L-Proline [cytosol]. L-proline transport via ABC system, encoded by (WP_093185878.1 and WP_093185880.1 and WP_093185961.1) or (WP_093180862.1 and WP_093180864.1 and WP_093180865.1 and WP_093181630.1).
- H+ [extracellular space] + Raffinose [extracellular space] => H+ [cytosol] + Raffinose [cytosol]. Raffinose transport in via proton symport, no gene assigned.
- ATP [cytosol] + H2O [cytosol] + D-Ribose [extracellular space] => ADP [cytosol] + H+ [cytosol] + Phosphate [cytosol] + D-Ribose [cytosol]. D-ribose transport via ABC system (EC 3.6.3.17), encoded by WP_093180477.1 and WP_093181521.1 and WP_093186893.1.
- H+ [extracellular space] + Sulfate [extracellular space] => H+ [cytosol] + Sulfate [cytosol]. Sulfate transport in via proton symport, encoded by WP_093183996.1 or WP_093184770.1.
- ATP [cytosol] + H2O [cytosol] + Sulfoacetate [extracellular space] => ADP [cytosol] + H+ [cytosol] + Phosphate [cytosol] + Sulfoacetate [cytosol]. Sulfoacetate transport via ABC system, no gene assigned.
- ATP [cytosol] + H2O [cytosol] + Sulfate [extracellular space] => ADP [cytosol] + H+ [cytosol] + Phosphate [cytosol] + Sulfate [cytosol]. Sulfate transport via ABC system (EC 3.6.3.25), encoded by WP_093181241.1 and WP_093181243.1 and WP_093181244.1 and WP_093181684.1.
- ATP [cytosol] + H2O [cytosol] + Taurine [extracellular space] => ADP [cytosol] + H+ [cytosol] + Phosphate [cytosol] + Taurine [cytosol]. Taurine transport via ABC system (EC 3.6.3.36), encoded by WP_093180699.1 and WP_093180701.1 and WP_093183239.1.
- H+ [extracellular space] + Thymine [extracellular space] <=> H+ [cytosol] + Thymine [cytosol]. Thymine transport inout via proton symport, no gene assigned.
- ATP [cytosol] + H2O [cytosol] + Trehalose [extracellular space] => ADP [cytosol] + H+ [cytosol] + Phosphate [cytosol] + Trehalose [cytosol]. Trehalose  transport via ABC system, encoded by WP_093180477.1 and WP_093181521.1 and WP_093186893.1.
- ATP [cytosol] + H2O [cytosol] + Thiosulfate [extracellular space] => ADP [cytosol] + H+ [cytosol] + Phosphate [cytosol] + Thiosulfate [cytosol]. Thiosulfate transport via ABC system (EC 3.6.3.25), encoded by WP_093181241.1 and WP_093181243.1 and WP_093181244.1 and WP_093181684.1.
- H+ [extracellular space] + Uracil [extracellular space] => H+ [cytosol] + Uracil [cytosol]. Uracil transport in via proton symport, encoded by WP_093180307.1.
- H+ [extracellular space] + L-Valine [extracellular space] <=> H+ [cytosol] + L-Valine [cytosol]. L valine reversible transport via proton symport, encoded by WP_093185331.1 and WP_093185334.1.
- ATP [cytosol] + H2O [cytosol] + Xylotriose [extracellular space] => ADP [cytosol] + H+ [cytosol] + Phosphate [cytosol] + Xylotriose [cytosol]. Xylotriose ABC transport, no gene assigned.
- ATP [cytosol] + H2O [cytosol] + D-Xylose [extracellular space] => ADP [cytosol] + H+ [cytosol] + Phosphate [cytosol] + D-Xylose [cytosol]. D-xylose transport via ABC system, encoded by (WP_093180477.1 and WP_093181521.1 and WP_093186893.1) or (WP_093182346.1 and WP_093182348.1 and WP_093182635.1).
- ATP [cytosol] + H2O [cytosol] + Xylan (4 backbone units, 1 glcur side chain) [extracellular space] => ADP [cytosol] + H+ [cytosol] + Phosphate [cytosol] + Xylan (4 backbone units, 1 glcur side chain) [cytosol]. Oligo-xylan ABC transport, no gene assigned.
- ATP [cytosol] + H2O [cytosol] + Xylobiose [extracellular space] => ADP [cytosol] + H+ [cytosol] + Phosphate [cytosol] + Xylobiose [cytosol]. Xylobiose ABC transport, no gene assigned.
- H+ [extracellular space] + D-Xylose [extracellular space] => H+ [cytosol] + D-Xylose [cytosol]. D-xylose transport in via proton symport, encoded by WP_093182882.1.
- Zinc [cytosol] + H+ [extracellular space] + Potassium [extracellular space] => H+ [cytosol] + Potassium [cytosol] + Zinc [extracellular space]. Zinc transport out via antiport, encoded by WP_093180920.1.
- ATP [cytosol] + H2O [cytosol] + Cu2+ [extracellular space] => ADP [cytosol] + Cu2+ [cytosol] + H+ [cytosol] + Phosphate [cytosol]. Copper transport via ABC system (EC 3.6.3.4), encoded by WP_093185665.1.
- ATP [cytosol] + Cu2+ [cytosol] + H2O [cytosol] => ADP [cytosol] + H+ [cytosol] + Phosphate [cytosol] + Cu2+ [extracellular space]. Copper export via ATPase (EC 3.6.3.4), encoded by WP_093181056.1 or WP_093184467.1 or WP_093184986.1 or WP_093185665.1.

Genes: WP_093182231.1, WP_093182233.1, WP_093185202.1, WP_093183013.1, WP_093182882.1, WP_093183367.1, WP_093183280.1, WP_093183680.1, WP_093184412.1, WP_093185174.1, WP_093180920.1, WP_093180862.1, WP_093180864.1, WP_093180865.1, WP_093181630.1, WP_093181796.1, WP_093185665.1, WP_093181056.1, WP_093184467.1, WP_093184986.1, WP_093186057.1, WP_093182481.1, WP_093182759.1, WP_093182761.1, WP_093183274.1, WP_093182230.1, WP_093182954.1, WP_093181694.1, WP_093180477.1, WP_093181521.1, WP_093186893.1, WP_093186676.1, WP_093185212.1, WP_093185207.1, WP_093183142.1, WP_093183144.1, WP_093183145.1, WP_093186878.1, WP_093186881.1, WP_093185878.1, WP_093185880.1, WP_093185961.1, WP_093181769.1, WP_093180999.1, WP_093182445.1, WP_093186041.1, WP_093181779.1, WP_093181781.1, WP_093181782.1, WP_093183383.1, WP_093185513.1, WP_093180747.1, WP_093185331.1, WP_093185334.1, WP_093181523.1, WP_093182320.1, WP_093182323.1, WP_093182414.1, WP_093182416.1, WP_093182417.1, WP_093181337.1, WP_093181338.1, WP_093181339.1, WP_093185266.1, WP_093185269.1, WP_093185544.1, WP_093182228.1, WP_093180290.1, WP_093180292.1, WP_093180294.1, WP_093182081.1, WP_093182374.1, WP_093180602.1, WP_093182451.1, WP_093181763.1, WP_093182828.1, WP_093181334.1, WP_093181544.1, WP_093183996.1, WP_093184770.1, WP_093181241.1, WP_093181243.1, WP_093181244.1, WP_093181684.1, WP_093180699.1, WP_093180701.1, WP_093183239.1, WP_093180307.1, WP_093182346.1, WP_093182348.1, WP_093182635.1